Methionine biosynthesis in Alloactinosynnema L-07

Genome GCF_900070365.1 (Actinomycetota); 6 of 10 orthologous groups present.

- ThrA, Homoserine dehydrogenase (COG0460; EC 1.1.1.3): BN1701_RS19510 (WP_054050911.1, 435 aa)
  (1) L-homoserine + NAD(+) = L-aspartate 4-semialdehyde + NADH + H(+). (2) L-homoserine + NADP(+) = L-aspartate 4-semialdehyde + NADPH + H(+)
- MetC, Cystathionine gamma-synthase (COG0626; EC 2.5.1.48): BN1701_RS17395 (WP_054050166.1, 360 aa), BN1701_RS21035 (WP_054051449.1, 383 aa), BN1701_RS30585 (WP_054054577.1, 383 aa)
  O-succinyl-L-homoserine + L-cysteine = L,L-cystathionine + succinate + H(+)
- MetE, Methionine synthase II (cobalamin-independent) (COG0620; EC 2.1.1.14): BN1701_RS24690 (WP_054052663.1, 352 aa)
  5-methyltetrahydropteroyltri-L-glutamate + L-homocysteine = tetrahydropteroyltri-L-glutamate + L-methionine
- MetH1, Methionine synthase I (cobalamin-dependent), methyltransferase domain (COG0646; EC 2.1.1.13): BN1701_RS06705 (WP_054046499.1, 1181 aa), BN1701_RS07895 (WP_197672061.1, 1198 aa)
  (6S)-5-methyl-5,6,7,8-tetrahydrofolate + L-homocysteine = (6S)-5,6,7,8-tetrahydrofolate + L-methionine
- MetH2, Methionine synthase I, cobalamin-binding domain (COG1410; EC 2.1.1.13): BN1701_RS06705 (WP_054046499.1, 1181 aa), BN1701_RS07895 (WP_197672061.1, 1198 aa)
  (6S)-5-methyl-5,6,7,8-tetrahydrofolate + L-homocysteine = (6S)-5,6,7,8-tetrahydrofolate + L-methionine
- MetK, S-adenosylmethionine synthetase (COG0192; EC 2.5.1.6): BN1701_RS14250 (WP_157368431.1, 393 aa), BN1701_RS33330 (WP_054055411.1, 399 aa)
  L-methionine + ATP + H2O = S-adenosyl-L-methionine + phosphate + diphosphate
Not found in this genome: MetA (COG1897), MET2 (COG2021), MET17 (COG2873), MetK2 (COG1812)
